Reactions with no subsystem in Kineothrix alysoides (part 1 of 3)
Subsystem of Clostridium_sp__KNHs209_SEED_model (LuisSoares/MMinte), a genome-scale metabolic model of Kineothrix alysoides. It holds 342 reactions and 297 genes.

1. N-Acyl-L-aspartate amidohydrolase (rxn00390_c0), EC 3.5.1.15
   H2O + N-Acyl-L-aspartate <=> L-Aspartate + Carboxylic acid  (cytosol_0)
   Genes: fig|1469948.3.peg.1087

2. aminopeptidase (rxn12637_c0), EC 3.4.13.18
   H2O + gly-asp-L <=> Glycine + L-Aspartate  (cytosol_0)
   Genes: fig|1469948.3.peg.2969 or fig|1469948.3.peg.2328

3. Gly-Phe aminopeptidase (rxn12846_c0), EC 3.4.11.2
   H2O + Gly-Phe <=> Glycine + L-Phenylalanine  (cytosol_0)
   Genes: fig|1469948.3.peg.2969 or fig|1469948.3.peg.2328

4. aminopeptidase (rxn12641_c0), EC 3.4.13.18
   H2O + L-alanylglycine <=> Glycine + L-Alanine  (cytosol_0)
   Genes: fig|1469948.3.peg.2969 or fig|1469948.3.peg.2328

5. Gly-Try aminopeptidase (rxn12847_c0), EC 3.4.11.2
   H2O + Gly-Tyr <=> Glycine + L-Tyrosine  (cytosol_0)
   Genes: fig|1469948.3.peg.2969 or fig|1469948.3.peg.2328

6. aminopeptidase (rxn12646_c0), EC 3.4.13.18
   H2O + Gly-Gln <=> Glycine + L-Glutamine  (cytosol_0)
   Genes: fig|1469948.3.peg.2969 or fig|1469948.3.peg.2328

7. Gly-Cys aminopeptidase (rxn12844_c0), EC 3.4.11.2
   H2O + Gly-Cys <=> Glycine + L-Cysteine  (cytosol_0)
   Genes: fig|1469948.3.peg.2969 or fig|1469948.3.peg.2328

8. methionyl aminopeptidase (rxn12634_c0)
   H2O + gly-glu-L <=> L-Glutamate + Glycine  (cytosol_0)
   Genes: fig|1469948.3.peg.2969 or fig|1469948.3.peg.2328

9. 10-Formyltetrahydrofolate:L-glutamate ligase (ADP-forming) (rxn01210_c0), EC 6.3.2.12, 6.3.2.17
   ATP + L-Glutamate + 10-Formyltetrahydrofolate => ADP + Phosphate + H+ + 10-Formyl-THF-L-glutamate  (cytosol_0)
   Genes: (fig|1469948.3.peg.727 or fig|1469948.3.peg.208) and (fig|1469948.3.peg.727 or fig|1469948.3.peg.208)

10. methionyl aminopeptidase (rxn12640_c0)
   H2O + ala-L-glu-L <=> L-Glutamate + L-Alanine  (cytosol_0)
   Genes: fig|1469948.3.peg.2969 or fig|1469948.3.peg.2328

11. 4-Hydroxy-L-glutamate:2-oxoglutarate aminotransferase (rxn02339_c0), EC 2.6.1.23
   2-Oxoglutarate + 4-Hydroxy-L-glutamate <=> L-Glutamate + 4-Hydroxy-2-oxoglutarate  (cytosol_0)
   Genes: fig|1469948.3.peg.3726 or fig|1469948.3.peg.484 or fig|1469948.3.peg.3585 or fig|1469948.3.peg.3496 or fig|1469948.3.peg.3565 or fig|1469948.3.peg.1268

12. ATP:L-glutamate 1-phosphotransferase (rxn00181_c0), EC 2.7.2.13
   ATP + L-Glutamate + H+ <=> ADP + L-Glutamyl 1-phosphate  (cytosol_0)
   Genes: fig|1469948.3.peg.1476

13. GramPositiveBiomass auto biomass (biomass0)
   0.00180606 Stearoyllipoteichoic acid (n=24), linked, N-acetyl-D-glucosamine + RNA transcription + 0.00180606 Isoheptadecanoyllipoteichoic acid (n=24), linked, D-alanine substituted + 0.00793966 Fe2+ + 0.00180606 Bactoprenyl diphosphate + 0.00793966 Mn2+ + 0.00180606 tcam + 0.00793966 FAD + 0.056954 L-Cysteine + 0.00858713 Phosphatidylglycerol dioctadecanoyl + 0.193398 L-Arginine + 0.00180606 Peptidoglycan polymer (n subunits) + 0.00180606 glycerol teichoic acid (n=45), linked, glucose substituted + 0.323695 L-Lysine + 0.0424026 GTP + 0.00858713 Diisoheptadecanoylphosphatidylglycerol + 0.00793966 2-Demethylmenaquinone 8 + Protein biosynthesis + 0.270429 L-Isoleucine + 0.00793966 Pyridoxal phosphate + 0.00793966 K+ + 0.00793966 Heme + 0.00793966 10-Formyltetrahydrofolate + 0.0282247 UTP + 0.148326 L-Asparagine + 0.00793966 Cu2+ + 0.00793966 ACP + 0.00180606 glycerol teichoic acid (n=45), linked, D-ala substituted + 0.00793966 Sulfate + 0.00180606 Stearoyllipoteichoic acid (n=24), linked, D-alanine substituted + 0.00858713 Dianteisoheptadecanoylphosphatidylethanolamine + 0.00858713 phosphatidylethanolamine dioctadecanoyl + 0.11104 L-Tyrosine + 0.00793966 fe3 + 0.00858713 Diisoheptadecanoylphosphatidylethanolamine + 0.0114758 dGTP + 0.00180606 Anteisoheptadecanoyllipoteichoic acid (n=24), linked, N-acetyl-D-glucosamine + 0.00793966 GSH + 0.00793966 TPP + 0.00793966 NAD + 0.00180606 Isoheptadecanoyllipoteichoic acid (n=24), linked, glucose substituted + 0.00858713 Isoheptadecanoylcardiolipin (B. subtilis) + 0.216753 L-Serine + 0.00793966 S-Adenosyl-L-methionine + 0.00793966 Riboflavin + 0.186842 L-Threonine + 0.00793966 Calomide + 0.00180606 Anteisoheptadecanoyllipoteichoic acid (n=24), linked, D-alanine substituted + 0.00793966 Ca2+ + 0.00793966 NADP + 0.00180606 Anteisoheptadecanoyllipoteichoic acid (n=24), linked, glucose substituted + 0.267561 L-Alanine + 0.148326 L-Aspartate + 0.00793966 Zn2+ + 0.00793966 Ubiquinone-8 + 0.0261242 CTP + 0.409331 Glycine + 0.261005 L-Glutamine + 0.176189 L-Phenylalanine + 41.257 H+ + 0.261005 L-Glutamate + 0.307716 L-Valine + 0.00180606 Stearoyllipoteichoic acid (n=24), linked, glucose substituted + 0.00858713 Dianteisoheptadecanoylphosphatidylglycerol + 0.00793966 Tetrahydrofolate + 0.00180606 glycerol teichoic acid (n=45), linked, unsubstituted + 0.00793966 Siroheme + 0.00180606 Stearoyllipoteichoic acid (n=24), linked, unsubstituted + DNA replication + 0.00793966 CoA + 0.00180606 Anteisoheptadecanoyllipoteichoic acid (n=24), linked, unsubstituted + 0.00793966 Putrescine + 0.00793966 Cl- + 0.0819482 L-Histidine + 0.00858713 Anteisoheptadecanoylcardiolipin (B. subtilis) + 0.34746 L-Leucine + 0.00793966 Spermidine + 0.0153996 TTP + 0.0114758 dCTP + 41.2914 ATP + 0.0153996 dATP + 0.00793966 Co2+ + 0.0544956 L-Tryptophan + 0.00793966 Mg + 0.00180606 Isoheptadecanoyllipoteichoic acid (n=24), linked, N-acetyl-D-glucosamine + 0.161028 L-Proline + 0.00793966 5-Methyltetrahydrofolate + 0.00180606 Isoheptadecanoyllipoteichoic acid (n=24), linked, unsubstituted + 0.113498 L-Methionine + 0.00858713 Stearoylcardiolipin (B. subtilis) + 0.00793966 Menaquinone 8 => 0.00793966 apo-ACP + 45.354 H2O + 0.00793966 Cobinamide + 0.00722423 Peptidoglycan polymer (n-1 subunits) + Biomass + 41.2491 Phosphate + 0.00793966 Dimethylbenzimidazole + 41.257 ADP + 0.184897 PPi  (cytosol_0)

14. Teichoic acid (glucose substituted) export (rxn10195_c0), EC 3.6.3.40
   Prenol-45n teichoic acid-glucose substituted + Peptidoglycan polymer (n-1 subunits) <=> H+ + Undecaprenylphosphate + glycerol teichoic acid (n=45), linked, glucose substituted  (cytosol_0)
   Genes: (fig|1469948.3.peg.2 or fig|1469948.3.peg.3977 or fig|1469948.3.peg.3970 or fig|1469948.3.peg.5 or fig|1469948.3.peg.4 or fig|1469948.3.peg.3978 or fig|1469948.3.peg.3976 or fig|1469948.3.peg.3 or fig|1469948.3.peg.3893) and (fig|1469948.3.peg.3892 or fig|1469948.3.peg.1 or fig|1469948.3.peg.3969)

15. Teichoic acid (unsubstituted) export (rxn10194_c0), EC 3.6.3.40
   Prenol-45n teichoic acid + Peptidoglycan polymer (n-1 subunits) <=> H+ + Undecaprenylphosphate + glycerol teichoic acid (n=45), linked, unsubstituted  (cytosol_0)
   Genes: (fig|1469948.3.peg.2 or fig|1469948.3.peg.3977 or fig|1469948.3.peg.3970 or fig|1469948.3.peg.5 or fig|1469948.3.peg.4 or fig|1469948.3.peg.3978 or fig|1469948.3.peg.3976 or fig|1469948.3.peg.3 or fig|1469948.3.peg.3893) and (fig|1469948.3.peg.3892 or fig|1469948.3.peg.1 or fig|1469948.3.peg.3969)

16. Teichoic acid (D-alanine substituted) export (rxn10196_c0), EC 3.6.3.40
   Prenol-45n teichoic acid-alanine substituted + Peptidoglycan polymer (n-1 subunits) <=> H+ + Undecaprenylphosphate + glycerol teichoic acid (n=45), linked, D-ala substituted  (cytosol_0)
   Genes: (fig|1469948.3.peg.2 or fig|1469948.3.peg.3977 or fig|1469948.3.peg.3970 or fig|1469948.3.peg.5 or fig|1469948.3.peg.4 or fig|1469948.3.peg.3978 or fig|1469948.3.peg.3976 or fig|1469948.3.peg.3 or fig|1469948.3.peg.3893) and (fig|1469948.3.peg.3892 or fig|1469948.3.peg.1 or fig|1469948.3.peg.3969)

17. Peptidoglycan subunit synthesis (rxn10199_c0)
   Undecaprenyl-diphospho-N-acetylmuramoyl--N-acetylglucosamine-L-ala-D-glu-meso-2-6-diaminopimeloyl-D-ala-D-ala + Peptidoglycan polymer (n-1 subunits) <=> Bactoprenyl diphosphate + Peptidoglycan polymer (n subunits)  (cytosol_0)
   Genes: fig|1469948.3.peg.1877

18. methionyl aminopeptidase (rxn12644_c0)
   H2O + ala-L-Thr-L <=> L-Alanine + L-Threonine  (cytosol_0)
   Genes: fig|1469948.3.peg.2969 or fig|1469948.3.peg.2328

19. aminopeptidase (rxn12639_c0), EC 3.4.13.18
   H2O + Ala-Gln <=> L-Alanine + L-Glutamine  (cytosol_0)
   Genes: fig|1469948.3.peg.2969 or fig|1469948.3.peg.2328

20. aminopeptidase (rxn12633_c0), EC 3.4.13.18
   H2O + ala-L-asp-L <=> L-Alanine + L-Aspartate  (cytosol_0)
   Genes: fig|1469948.3.peg.2969 or fig|1469948.3.peg.2328

21. aminopeptidase (rxn12642_c0), EC 3.4.13.18
   H2O + Ala-His <=> L-Alanine + L-Histidine  (cytosol_0)
   Genes: fig|1469948.3.peg.2969 or fig|1469948.3.peg.2328

22. methionyl aminopeptidase (rxn12636_c0)
   H2O + H+ + met-L-ala-L <=> L-Alanine + L-Methionine  (cytosol_0)
   Genes: fig|1469948.3.peg.2969 or fig|1469948.3.peg.2328

23. aminopeptidase (rxn12635_c0), EC 3.4.13.18
   H2O + Gly-Met <=> Glycine + L-Methionine  (cytosol_0)
   Genes: fig|1469948.3.peg.2969 or fig|1469948.3.peg.2328

24. Gly-Leu aminopeptidase (rxn12845_c0), EC 3.4.11.2
   H2O + Gly-Leu <=> Glycine + L-Leucine  (cytosol_0)
   Genes: fig|1469948.3.peg.2969 or fig|1469948.3.peg.2328

25. Glycodeoxycholate amidohydrolase (rxn03094_c0), EC 3.5.1.24
   H2O + Glycodeoxycholate <=> Glycine + Deoxycholate  (cytosol_0)
   Genes: fig|1469948.3.peg.1400 or fig|1469948.3.peg.802 or fig|1469948.3.peg.2510 or fig|1469948.3.peg.340 or fig|1469948.3.peg.2753 or fig|1469948.3.peg.4319 or fig|1469948.3.peg.3695

26. methionyl aminopeptidase (rxn12645_c0)
   H2O + gly-asn-L <=> Glycine + L-Asparagine  (cytosol_0)
   Genes: fig|1469948.3.peg.2969 or fig|1469948.3.peg.2328

27. Taurodeoxycholate amidohydrolase (rxn03095_c0), EC 3.5.1.24
   H2O + Taurodeoxycholate <=> Taurine + Deoxycholate  (cytosol_0)
   Genes: fig|1469948.3.peg.1400 or fig|1469948.3.peg.802 or fig|1469948.3.peg.2510 or fig|1469948.3.peg.340 or fig|1469948.3.peg.2753 or fig|1469948.3.peg.4319 or fig|1469948.3.peg.3695

28. L-Histidinol:NAD+ oxidoreductase (rxn00859_c0), EC 1.1.1.23
   H2O + 2 NAD + L-Histidinol <=> 2 NADH + 3 H+ + L-Histidine  (cytosol_0)
   Genes: fig|1469948.3.peg.1378

29. thiazole phosphate synthesis (rxn09310_c0)
   ATP + L-Tyrosine + L-Cysteine + 1-deoxy-D-xylulose5-phosphate => H2O + CO2 + PPi + AMP + L-Alanine + 2 H+ + 4-Methyl-5--2-phosphoethyl-thiazole + 4-Hydroxy-benzylalcohol  (cytosol_0)
   Genes: unknown genes and fig|1469948.3.peg.1481 and unknown genes

30. O-Succinyl-L-homoserine succinate-lyase (adding cysteine) (rxn01816_c0), EC 2.5.1.48
   Succinate + H+ + Cystathionine <=> L-Cysteine + O-Succinyl-L-homoserine  (cytosol_0)
   Genes: fig|1469948.3.peg.2061 or fig|1469948.3.peg.894

31. O-Acylcarnitine acylhydrolase (rxn06062_c0), EC 3.1.1.28
   H2O + O-Acylcarnitine <=> Carboxylic acid + H+ + Carnitine  (cytosol_0)
   Genes: fig|1469948.3.peg.1054

32. Acyl-CoA hydrolase (rxn05824_c0), EC 3.1.2.18, 3.1.2.19, 3.1.2.20
   H2O + Acyl-CoA <=> CoA + Carboxylic acid + 2 H+  (cytosol_0)
   Genes: fig|1469948.3.peg.1466

33. rxn07056 (rxn07056_c0), EC 3.5.1.1, 3.5.1.12, 3.5.1.19
   H2O + Amide <=> NH3 + Carboxylic acid  (cytosol_0)
   Genes: fig|1469948.3.peg.2041 or fig|1469948.3.peg.1919

34. FACOAL160(ISO) (rxn05250_c0), EC 6.2.1.3
   ATP + CoA + fa6 => PPi + AMP + fa6coa  (cytosol_0)
   Genes: fig|1469948.3.peg.3983 or fig|1469948.3.peg.579 or fig|1469948.3.peg.1464 or fig|1469948.3.peg.596

35. 14-methyl-pentadecanoyl-ACP:[acyl-carrier-protein] transferase (rxn05456_c0), EC 2.3.1.0
   CoA + 2 H+ + 14-methyl-pentadecanoyl-ACP <=> fa6coa + ACP  (cytosol_0)
   Genes: fig|1469948.3.peg.3041

36. Acyl carrier protein acetyltransferase (rxn05457_c0)
   CoA + Myristoyl-ACP <=> Myristoyl-CoA + ACP  (cytosol_0)
   Genes: fig|1469948.3.peg.3041

37. stearyl-ACP:[acyl-carrier-protein] transferase (rxn05459_c0), EC 2.3.1.3
   CoA + H+ + Octodecanoyl-ACP <=> strcoa + ACP  (cytosol_0)
   Genes: fig|1469948.3.peg.3041

38. 13-methyl-tetra-decanoyl-ACP:[acyl-carrier-protein] transferase (rxn05453_c0), EC 2.3.1.0
   CoA + 2 H+ + 13-methyl-tetra-decanoyl-ACP <=> fa3coa + ACP  (cytosol_0)
   Genes: fig|1469948.3.peg.3041

39. 2-methylbutanoyl-CoA:[acyl-carrier-protein] transferase (rxn05358_c0), EC 2.3.1.0
   2-Methylbutyryl-CoA + ACP <=> CoA + H+ + 2-methylbutyryl-ACP  (cytosol_0)
   Genes: fig|1469948.3.peg.3041

40. 4-methyl-3-oxo-hexanoyl-ACP:malonyl-[acyl-carrier-protein] C-acyltransferase (decarboxylating) (rxn05359_c0), EC 2.3.1.0
   Malonyl-acyl-carrierprotein- + 2-methylbutyryl-ACP => CO2 + ACP + 4-methyl-3-oxo-hexanoyl-ACP  (cytosol_0)
   Genes: fig|1469948.3.peg.3036 and fig|1469948.3.peg.3039

41. 2-methylpropionyl-CoA:[acyl-carrier-protein] transferase (rxn05408_c0), EC 2.3.1.0
   Isobutyryl-CoA + ACP <=> CoA + H+ + isobutyryl-ACP  (cytosol_0)
   Genes: fig|1469948.3.peg.3041

42. 2-methylpropionyl-ACP:malonyl-[acyl-carrier-protein] C-acyltransferase (decarboxylating) (rxn05409_c0), EC 2.3.1.0
   Malonyl-acyl-carrierprotein- + isobutyryl-ACP => CO2 + ACP + 4-methyl-3-oxo-pentanoyl-ACP  (cytosol_0)
   Genes: fig|1469948.3.peg.3036 and fig|1469948.3.peg.3039

43. 14-methyl-hexa-decanoyl-ACP:[acyl-carrier-protein] transferase (rxn05452_c0), EC 2.3.1.0
   CoA + 2 H+ + 14-methyl-hexa-decanoyl-ACP <=> fa12coa + ACP  (cytosol_0)
   Genes: fig|1469948.3.peg.3041

44. anteisoheptadecanoyl-glycerol-3-phosphate O-acyltransferase (rxn10206_c0), EC 2.3.1.15
   fa12coa + Glycerol-3-phosphate => 1-anteisoheptadecanoyl-sn-glycerol 3-phosphate + CoA  (cytosol_0)
   Genes: unknown gene

45. anteisoheptadecanoyl-1-acylglycerol-3-phosphate O-acyltransferase (rxn10215_c0), EC 2.3.1.51
   1-anteisoheptadecanoyl-sn-glycerol 3-phosphate + fa12coa => H+ + 1,2-dianteisoheptadecanoyl-sn-glycerol 3-phosphate + CoA  (cytosol_0)
   Genes: unknown gene

46. anteisoheptadecanoyl-phosphatidate cytidylyltransferase (rxn10221_c0), EC 2.7.7.41
   CTP + 1,2-dianteisoheptadecanoyl-sn-glycerol 3-phosphate <=> PPi + H+ + CDP-1,2-dianteisoheptadecanoylglycerol  (cytosol_0)
   Genes: fig|1469948.3.peg.1566

47. anteisoheptadecanoyl-CDPdiacylglycerol:sn-glycerol-3-phosphate 3-phosphatidyltransferase (rxn10260_c0), EC 2.7.8.5
   Glycerol-3-phosphate + CDP-1,2-dianteisoheptadecanoylglycerol <=> CMP + Dianteisoheptadecanoylphosphatidylglycerophosphate  (cytosol_0)
   Genes: fig|1469948.3.peg.1494

48. anteisoheptadecanoyl-Phosphatidylglycerophosphate phosphohydrolase (rxn10266_c0), EC 3.1.3.27
   H2O + Dianteisoheptadecanoylphosphatidylglycerophosphate => H+ + Dianteisoheptadecanoylphosphatidylglycerol + Phosphate  (cytosol_0)
   Genes: unknown gene

49. anteisoheptadecanoyl-cardiolipin synthase (rxn10338_c0)
   2 Dianteisoheptadecanoylphosphatidylglycerol <=> Glycerol + Anteisoheptadecanoylcardiolipin (B. subtilis)  (cytosol_0)
   Genes: fig|1469948.3.peg.2645 or fig|1469948.3.peg.4328

50. stearoyl-cardiolipin synthase (rxn10336_c0)
   2 Phosphatidylglycerol dioctadecanoyl <=> Glycerol + Stearoylcardiolipin (B. subtilis)  (cytosol_0)
   Genes: fig|1469948.3.peg.2645 or fig|1469948.3.peg.4328

51. Glycerophosphodiester phosphodiesterase (Glycerophosphoglycerol) (rxn08669_c0), EC 3.1.4.46
   H2O + Glycerophosphoglycerol <=> H+ + Glycerol-3-phosphate + Glycerol  (cytosol_0)
   Genes: fig|1469948.3.peg.750

52. isopentadecanoyl-CDPdiacylglycerol:sn-glycerol-3-phosphate 3-phosphatidyltransferase (rxn10262_c0), EC 2.7.8.5
   Glycerol-3-phosphate + CDP-1,2-diisopentadecanoylglycerol <=> CMP + Diisopentadecanoylphosphatidylglycerophosphate  (cytosol_0)
   Genes: fig|1469948.3.peg.1494

53. Lysophospholipase L2 (2-acylglycerophosphotidate, n-C12:0) (rxn08817_c0), EC 3.1.1.5
   H2O + 2-dodecanoyl-sn-glycerol 3-phosphate <=> 2 H+ + Glycerol-3-phosphate + ddca  (cytosol_0)
   Genes: fig|1469948.3.peg.1744 or fig|1469948.3.peg.2966

54. Lysophospholipase L1 (2-acylglycerophosphotidate, n-C12:0) (periplasm) (rxn08796_c0), EC 3.1.1.5
   H2O + 1-dodecanoyl-sn-glycerol 3-phosphate <=> H+ + Glycerol-3-phosphate + ddca  (cytosol_0)
   Genes: fig|1469948.3.peg.1744 or fig|1469948.3.peg.2966

55. Lysophospholipase L2 (2-acylglycerophosphotidate, n-C18:1) (rxn08823_c0), EC 3.1.1.5
   H2O + 2-octadec-11-enoyl-sn-glycerol 3-phosphate <=> 2 H+ + Glycerol-3-phosphate + octadecenoate  (cytosol_0)
   Genes: fig|1469948.3.peg.1744 or fig|1469948.3.peg.2966

56. Lysophospholipase L1 (2-acylglycerophosphotidate, n-C18:1) (periplasm) (rxn08802_c0), EC 3.1.1.5
   H2O + 1-octadec-11-enoyl-sn-glycerol 3-phosphate <=> 2 H+ + Glycerol-3-phosphate + octadecenoate  (cytosol_0)
   Genes: fig|1469948.3.peg.1744 or fig|1469948.3.peg.2966

57. anteisopentadecanoyl-CDPdiacylglycerol:sn-glycerol-3-phosphate 3-phosphatidyltransferase (rxn10263_c0), EC 2.7.8.5
   Glycerol-3-phosphate + CDP-1,2-dianteisopentadecanoylglycerol <=> CMP + Dianteisopentadecanoylphosphatidylglycerophosphate  (cytosol_0)
   Genes: fig|1469948.3.peg.1494

58. Lysophospholipase L1 (2-acylglycerophosphotidate, n-C16:0) (periplasm) (rxn08799_c0), EC 3.1.1.5
   H2O + 1-hexadecanoyl-sn-glycerol 3-phosphate <=> 2 H+ + Glycerol-3-phosphate + Palmitate  (cytosol_0)
   Genes: fig|1469948.3.peg.1744 or fig|1469948.3.peg.2966

59. Phosphatidylglycerol synthase (n-C16:0) (rxn09111_c0), EC 2.7.8.5
   Glycerol-3-phosphate + CDP-1,2-dihexadecanoylglycerol <=> CMP + Phosphatidylglycerophosphate dihexadecanoyl  (cytosol_0)
   Genes: fig|1469948.3.peg.1494

60. Phosphatidylglycerol synthase (n-C18:1) (rxn09114_c0), EC 2.7.8.5
   Glycerol-3-phosphate + CDP-1,2-dioctadec-11-enoylglycerol <=> CMP + Phosphatidylglycerophosphate dioctadec-11-enoyl  (cytosol_0)
   Genes: fig|1469948.3.peg.1494

61. Lysophospholipase L2 (2-acylglycerophosphotidate, n-C18:0) (rxn08822_c0), EC 3.1.1.5
   H2O + 2-octadecanoyl-sn-glycerol 3-phosphate <=> 2 H+ + Glycerol-3-phosphate + ocdca  (cytosol_0)
   Genes: fig|1469948.3.peg.1744 or fig|1469948.3.peg.2966

62. sn-glycerol 3-phosphate:ubiquinone oxidoreductase (rxn14017_c0), EC 1.1.5.3
   Glycerol-3-phosphate + Q <=> Glycerone-phosphate + QH2  (cytosol_0)
   Genes: fig|1469948.3.peg.3708

63. sn-glycerol 3-phosphate:quinone oxidoreductase (rxn14229_c0), EC 1.1.5.3
   Glycerol-3-phosphate + Chinone <=> Glycerone-phosphate + Quinol  (cytosol_0)
   Genes: fig|1469948.3.peg.3708

64. Lysophospholipase L1 (2-acylglycerophosphotidate, n-C18:0) (periplasm) (rxn08801_c0), EC 3.1.1.5
   H2O + 1-octadecanoyl-sn-glycerol 3-phosphate <=> H+ + Glycerol-3-phosphate + ocdca  (cytosol_0)
   Genes: fig|1469948.3.peg.1744 or fig|1469948.3.peg.2966

65. isohexadecanoyl-CDPdiacylglycerol:sn-glycerol-3-phosphate 3-phosphatidyltransferase (rxn10264_c0), EC 2.7.8.5
   Glycerol-3-phosphate + CDP-1,2-diisohexadecanoylglycerol <=> CMP + Diisohexadecanoylphosphatidylglycerophosphate  (cytosol_0)
   Genes: fig|1469948.3.peg.1494

66. Lysophospholipase L2 (2-acylglycerophosphotidate, n-C16:1) (rxn08821_c0), EC 3.1.1.5
   H2O + 2-hexadec-9-enoyl-sn-glycerol 3-phosphate <=> 2 H+ + Glycerol-3-phosphate + hexadecenoate  (cytosol_0)
   Genes: fig|1469948.3.peg.1744 or fig|1469948.3.peg.2966

67. Phosphatidylglycerol synthase (n-C18:0) (rxn09113_c0), EC 2.7.8.5
   Glycerol-3-phosphate + CDP-1,2-dioctadecanoylglycerol <=> CMP + Phosphatidylglycerophosphate dioctadecanoyl  (cytosol_0)
   Genes: fig|1469948.3.peg.1494

68. Lysophospholipase L2 (2-acylglycerophosphotidate, n-C16:0) (rxn08820_c0), EC 3.1.1.5
   H2O + 2-hexadecanoyl-sn-glycerol 3-phosphate <=> 2 H+ + Glycerol-3-phosphate + Palmitate  (cytosol_0)
   Genes: fig|1469948.3.peg.1744 or fig|1469948.3.peg.2966

69. Phosphatidylglycerol synthase (n-C14:1) (rxn09110_c0), EC 2.7.8.5
   Glycerol-3-phosphate + CDP-1,2-ditetradec-7-enoylglycerol <=> CMP + Phosphatidylglycerophosphate ditetradec-7-enoyl  (cytosol_0)
   Genes: fig|1469948.3.peg.1494

70. Lysophospholipase L2 (2-acylglycerophosphotidate, n-C14:0) (rxn08818_c0), EC 3.1.1.5
   H2O + 2-tetradecanoyl-sn-glycerol 3-phosphate <=> 2 H+ + Glycerol-3-phosphate + Myristic acid  (cytosol_0)
   Genes: fig|1469948.3.peg.1744 or fig|1469948.3.peg.2966

71. Phosphatidylglycerol synthase (n-C14:0) (rxn09109_c0), EC 2.7.8.5
   Glycerol-3-phosphate + CDP-1,2-ditetradecanoylglycerol <=> CMP + Phosphatidylglycerophosphate ditetradecanoyl  (cytosol_0)
   Genes: fig|1469948.3.peg.1494

72. isoheptadecanoyl-CDPdiacylglycerol:sn-glycerol-3-phosphate 3-phosphatidyltransferase (rxn10259_c0), EC 2.7.8.5
   Glycerol-3-phosphate + CDP-1,2-diisoheptadecanoylglycerol <=> CMP + Diisoheptadecanoylphosphatidylglycerophosphate  (cytosol_0)
   Genes: fig|1469948.3.peg.1494

73. isoheptadecanoyl-Phosphatidylglycerophosphate phosphohydrolase (rxn10265_c0), EC 3.1.3.27
   H2O + Diisoheptadecanoylphosphatidylglycerophosphate => Diisoheptadecanoylphosphatidylglycerol + H+ + Phosphate  (cytosol_0)
   Genes: unknown gene

74. isoheptadecanoyl-cardiolipin synthase (rxn10337_c0)
   2 Diisoheptadecanoylphosphatidylglycerol <=> Glycerol + Isoheptadecanoylcardiolipin (B. subtilis)  (cytosol_0)
   Genes: fig|1469948.3.peg.2645 or fig|1469948.3.peg.4328

75. myristoyl-cardiolipin synthase (rxn10335_c0)
   2 Phosphatidylglycerol ditetradecanoyl <=> Glycerol + Myristoylcardiolipin (B. subtilis)  (cytosol_0)
   Genes: fig|1469948.3.peg.2645 or fig|1469948.3.peg.4328

76. isohexadecanoyl-cardiolipin synthase (rxn10342_c0)
   2 Diisohexadecanoylphosphatidylglycerol <=> Glycerol + Isohexadecanoylcardiolipin (B. subtilis)  (cytosol_0)
   Genes: fig|1469948.3.peg.2645 or fig|1469948.3.peg.4328

77. isopentadecanoyl-cardiolipin synthase (rxn10340_c0)
   2 Diisopentadecanoylphosphatidylglycerol <=> Glycerol + Isopentadecanoylcardiolipin (B. subtilis)  (cytosol_0)
   Genes: fig|1469948.3.peg.2645 or fig|1469948.3.peg.4328

78. palmitoyl-cardiolipin synthase (rxn10334_c0)
   2 Phosphatidylglycerol dihexadecanoyl <=> Glycerol + Palmitoylcardiolipin (B. subtilis)  (cytosol_0)
   Genes: fig|1469948.3.peg.2645 or fig|1469948.3.peg.4328

79. isotetradecanoyl-cardiolipin synthase (rxn10339_c0)
   2 Diisotetradecanoylphosphatidylglycerol <=> Glycerol + Isotetradecanoylcardiolipin (B. subtilis)  (cytosol_0)
   Genes: fig|1469948.3.peg.2645 or fig|1469948.3.peg.4328

80. anteisopentadecanoyl-cardiolipin synthase (rxn10341_c0)
   2 Dianteisopentadecanoylphosphatidylglycerol <=> Glycerol + Anteisopentadecanoylcardiolipin (B. subtilis)  (cytosol_0)
   Genes: fig|1469948.3.peg.2645 or fig|1469948.3.peg.4328

81. Lysophospholipase L1 (2-acylglycerophosphotidate, n-C16:1) (periplasm) (rxn08800_c0), EC 3.1.1.5
   H2O + 1-hexadec-9-enoyl-sn-glycerol 3-phosphate <=> 2 H+ + Glycerol-3-phosphate + hexadecenoate  (cytosol_0)
   Genes: fig|1469948.3.peg.1744 or fig|1469948.3.peg.2966

82. isotetradecanoyl-CDPdiacylglycerol:sn-glycerol-3-phosphate 3-phosphatidyltransferase (rxn10261_c0), EC 2.7.8.5
   Glycerol-3-phosphate + CDP-1,2-diisotetradecanoylglycerol <=> CMP + Diisotetradecanoylphosphatidylglycerophosphate  (cytosol_0)
   Genes: fig|1469948.3.peg.1494

83. Lysophospholipase L1 (2-acylglycerophosphotidate, n-C14:0) (periplasm) (rxn08797_c0), EC 3.1.1.5
   H2O + 1-tetradecanoyl-sn-glycerol 3-phosphate <=> H+ + Glycerol-3-phosphate + Myristic acid  (cytosol_0)
   Genes: fig|1469948.3.peg.1744 or fig|1469948.3.peg.2966

84. Phosphatidylglycerol synthase (n-C12:0) (rxn09108_c0), EC 2.7.8.5
   Glycerol-3-phosphate + CDP-1,2-didodecanoylglycerol <=> CMP + Phosphatidylglycerophosphate didodecanoyl  (cytosol_0)
   Genes: fig|1469948.3.peg.1494

85. Phosphatidylglycerol synthase (n-C16:1) (rxn09112_c0), EC 2.7.8.5
   Glycerol-3-phosphate + CDP-1,2-dihexadec-9-enoylglycerol <=> CMP + Phosphatidylglycerophosphate dihexadec-9-enoyl  (cytosol_0)
   Genes: fig|1469948.3.peg.1494

86. isoheptadecanoyl-glycerol-3-phosphate O-acyltransferase (rxn10205_c0), EC 2.3.1.15
   Glycerol-3-phosphate + fa11coa => 1-isoheptadecanoyl-sn-glycerol 3-phosphate + CoA  (cytosol_0)
   Genes: unknown gene

87. isoheptadecanoyl-1-acylglycerol-3-phosphate O-acyltransferase (rxn10214_c0), EC 2.3.1.51
   1-isoheptadecanoyl-sn-glycerol 3-phosphate + fa11coa => H+ + 1,2-diisoheptadecanoyl-sn-glycerol 3-phosphate + CoA  (cytosol_0)
   Genes: unknown gene

88. isoheptadecanoyl-phosphatidate cytidylyltransferase (rxn10220_c0), EC 2.7.7.41
   CTP + 1,2-diisoheptadecanoyl-sn-glycerol 3-phosphate <=> PPi + H+ + CDP-1,2-diisoheptadecanoylglycerol  (cytosol_0)
   Genes: fig|1469948.3.peg.1566

89. isoheptadecanoyl-CDPdiacylglycerol-serine O-phosphatidyltransferase (rxn10226_c0), EC 2.7.8.8
   L-Serine + CDP-1,2-diisoheptadecanoylglycerol => 2 H+ + CMP + Diisoheptadecanoylphosphatidylserine  (cytosol_0)
   Genes: unknown gene

90. isoheptadecanoyl-phosphatidylserine decarboxylase (rxn10232_c0), EC 4.1.1.65
   2 H+ + Diisoheptadecanoylphosphatidylserine => CO2 + Diisoheptadecanoylphosphatidylethanolamine  (cytosol_0)
   Genes: unknown gene

91. isoheptadecanoyl-Diacylglycerol kinase (rxn10253_c0), EC 2.7.1.107
   1,2-diisoheptadecanoyl-sn-glycerol 3-phosphate + ADP => 1,2-Diisoheptadecanoyl-sn-glycerol + ATP  (cytosol_0)
   Genes: unknown gene

92. isoheptadecanoyl-UDP-glucosyltransferase (monoglucosyl) (rxn10283_c0)
   UDP-glucose + 1,2-Diisoheptadecanoyl-sn-glycerol => Monoglucosyl-1,2 diisoheptadecanoylglycerol + UDP  (cytosol_0)
   Genes: unknown gene

93. isoheptadecanoyl-UDP-glucosyltransferase (diglucosyl) (rxn10274_c0)
   UDP-glucose + Monoglucosyl-1,2 diisoheptadecanoylglycerol => Diglucosyl-1,2 diisoheptadecanoylglycerol + UDP  (cytosol_0)
   Genes: unknown gene

94. isoheptadecanoyl-lipoteichoic acid synthesis (n=24), linked, unsubstituted (rxn10292_c0), EC 2.7.8.12
   Diglucosyl-1,2 diisoheptadecanoylglycerol + 24 CDPglycerol => 24 H+ + 24 CMP + Isoheptadecanoyllipoteichoic acid (n=24), linked, unsubstituted  (cytosol_0)
   Genes: unknown gene

95. isoheptadecanoyl-lipoteichoic acid synthesis (n=24), linked, N-acetylglucosamine substituted (rxn10310_c0), EC 2.7.8.-
   Isoheptadecanoyllipoteichoic acid (n=24), linked, unsubstituted + 24 UDP-N-acetylglucosamine => 24 UDP + Isoheptadecanoyllipoteichoic acid (n=24), linked, N-acetyl-D-glucosamine  (cytosol_0)
   Genes: unknown gene

96. isoheptadecanoyl-lipoteichoic acid synthesis (n=24), unlinked, D-alanine substituted (rxn10319_c0)
   Isoheptadecanoyllipoteichoic acid (n=24), linked, unsubstituted + 24 D-Alanine + 24 ATP => Isoheptadecanoyllipoteichoic acid (n=24), linked, D-alanine substituted + 48 H+ + 24 PPi + 24 AMP  (cytosol_0)
   Genes: unknown gene

97. isoheptadecanoyl-lipoteichoic acid synthesis (n=24), linked, glucose substituted (rxn10301_c0), EC 2.4.1.52
   24 UDP-glucose + Isoheptadecanoyllipoteichoic acid (n=24), linked, unsubstituted => 24 UDP + Isoheptadecanoyllipoteichoic acid (n=24), linked, glucose substituted  (cytosol_0)
   Genes: unknown gene

98. Lysophospholipase L2 (2-acylglycerophosphoethanolamine, n-C14:0) (rxn08839_c0), EC 3.1.1.5
   H2O + 2-Acyl-sn-glycero-3-phosphoethanolamine tetradecanoyl <=> H+ + Glycerophosphoethanolamine + Myristic acid  (cytosol_0)
   Genes: fig|1469948.3.peg.1744 or fig|1469948.3.peg.2966

99. Lysophospholipase L1 (2-acylglycerophosphoethanolamine, n-C16:1) (periplasm) (rxn08807_c0), EC 3.1.1.5
   H2O + 1-Acyl-sn-glycero-3-phosphoethanolamine hexadec-9-enoyl <=> H+ + Glycerophosphoethanolamine + hexadecenoate  (cytosol_0)
   Genes: fig|1469948.3.peg.1744 or fig|1469948.3.peg.2966

100. Lysophospholipase L2 (2-acylglycerophosphoethanolamine, n-C12:0) (rxn08838_c0), EC 3.1.1.5
   H2O + 2-Acyl-sn-glycero-3-phosphoethanolamine dodecanoyl <=> H+ + Glycerophosphoethanolamine + ddca  (cytosol_0)
   Genes: fig|1469948.3.peg.1744 or fig|1469948.3.peg.2966

101. Lysophospholipase L1 (2-acylglycerophosphoethanolamine, n-C18:1) (periplasm) (rxn08809_c0), EC 3.1.1.5
   H2O + L-2-Lysophosphatidylethanolamine <=> H+ + Glycerophosphoethanolamine + octadecenoate  (cytosol_0)
   Genes: fig|1469948.3.peg.1744 or fig|1469948.3.peg.2966

102. Lysophospholipase L2 (2-acylglycerophosphoethanolamine, n-C16:0) (rxn08841_c0), EC 3.1.1.5
   H2O + 2-Acyl-sn-glycero-3-phosphoethanolamine (n-C16:0) <=> H+ + Palmitate + Glycerophosphoethanolamine  (cytosol_0)
   Genes: fig|1469948.3.peg.1744 or fig|1469948.3.peg.2966

103. Lysophospholipase L1 (2-acylglycerophosphoglycerol, n-C16:0) (periplasm) (rxn08813_c0), EC 3.1.1.5
   H2O + 1-Acyl-sn-glycero-3-phosphoglycerol hexadecanoyl <=> H+ + Palmitate + Glycerophosphoglycerol  (cytosol_0)
   Genes: fig|1469948.3.peg.1744 or fig|1469948.3.peg.2966

104. Lysophospholipase L2 (2-acylglycerophosphoglycerol, n-C16:0) (rxn08848_c0), EC 3.1.1.5
   H2O + 2-Acyl-sn-glycero-3-phosphoglycerol hexadecanoyl <=> H+ + Palmitate + Glycerophosphoglycerol  (cytosol_0)
   Genes: fig|1469948.3.peg.1744 or fig|1469948.3.peg.2966

105. Lysophospholipase L1 (2-acylglycerophosphoethanolamine, n-C16:0) (periplasm) (rxn08806_c0), EC 3.1.1.5
   H2O + 1-Acyl-sn-glycero-3-phosphoethanolamine hexadecanoyl <=> H+ + Palmitate + Glycerophosphoethanolamine  (cytosol_0)
   Genes: fig|1469948.3.peg.1744 or fig|1469948.3.peg.2966

106. Lysophospholipase L2 (2-acylglycerophosphoethanolamine, n-C18:1) (rxn08844_c0), EC 3.1.1.5
   H2O + 2-Acyl-sn-glycero-3-phosphoethanolamine octadec-11-enoyl <=> H+ + Glycerophosphoethanolamine + octadecenoate  (cytosol_0)
   Genes: fig|1469948.3.peg.1744 or fig|1469948.3.peg.2966

107. Lysophospholipase L2 (2-acylglycerophosphoethanolamine, n-C18:0) (rxn08843_c0), EC 3.1.1.5
   H2O + 2-Acyl-sn-glycero-3-phosphoethanolamine (n-C18:0) <=> H+ + Glycerophosphoethanolamine + ocdca  (cytosol_0)
   Genes: fig|1469948.3.peg.1744 or fig|1469948.3.peg.2966

108. Lysophospholipase L1 (2-acylglycerophosphoethanolamine, n-C14:0) (periplasm) (rxn08804_c0), EC 3.1.1.5
   H2O + 1-Acyl-sn-glycero-3-phosphoethanolamine tetradecanoyl <=> H+ + Glycerophosphoethanolamine + Myristic acid  (cytosol_0)
   Genes: fig|1469948.3.peg.1744 or fig|1469948.3.peg.2966

109. Lysophospholipase L1 (2-acylglycerophosphoethanolamine, n-C12:0) (periplasm) (rxn08803_c0), EC 3.1.1.5
   H2O + 1-Acyl-sn-glycero-3-phosphoethanolamine dodecanoyl <=> H+ + Glycerophosphoethanolamine + ddca  (cytosol_0)
   Genes: fig|1469948.3.peg.1744 or fig|1469948.3.peg.2966

110. Lysophospholipase L1 (2-acylglycerophosphoethanolamine, n-C14:1) (periplasm) (rxn08805_c0), EC 3.1.1.5
   H2O + 1-Acyl-sn-glycero-3-phosphoethanolamine tetradec-7-enoyl <=> H+ + Glycerophosphoethanolamine + tetradecenoate  (cytosol_0)
   Genes: fig|1469948.3.peg.1744 or fig|1469948.3.peg.2966